Succinyl-CoA degradation in Rhodotorula graminis WP1

Class: Ketone metabolism. Proteins placed by automatic annotation (unreviewed entries).

Sub-pathway: acetoacetyl-CoA from succinyl-CoA
Step 1 of 1: 3-oxoacid CoA-transferase (EC 2.8.3.5). Genes: RHOBADRAFT_24114 (A0A194SDU1)
  a 3-oxo acid + succinyl-CoA = a 3-oxoacyl-CoA + succinate [RHEA:24564]
